Organism: Marivita geojedonensis. Proteins placed by automatic annotation (unreviewed entries).

Sub-pathway: D-ribose 5-phosphate from beta-D-ribopyranose
Step 2 of 2: ribokinase (EC 2.7.1.15). Genes: rbsK (MGEO_12730, A0A1X4NJM9)
  D-ribose + ATP = D-ribose 5-phosphate + ADP + H(+) [RHEA:13697]

Pathway: D-ribose degradation (carbohydrate metabolism) in Marivita geojedonensis.
